Gut microbiome atlas model msp_0210: Nicotinate and nicotinamide metabolism
Organism: unclassified Ruminococcus (metagenomic species pangenome msp_0210)
16 reactions.
The model file names no subsystems; reactions are grouped by the subsystem or pathway that their identifiers have in BiGG, VMH, KEGG or MetaCyc, so a group may be only a fragment of its pathway.

1. NAD+ phosphohydrolase (rxn00076), EC 3.6.1.22, 3.6.1.9
   H2O + NAD -> AMP + Nicotinamide ribonucleotide  (cytosol)

2. ATP:nicotinamide-nucleotide adenylyltransferase (rxn00105), EC 2.7.7.1, 2.7.7.18
   ATP + Nicotinamide ribonucleotide <-> NAD + PPi  (cytosol)

3. Nicotinamide-D-ribonucleotide amidohydrolase (rxn01669), EC 3.5.1.42
   H2O + Nicotinamide ribonucleotide -> NH3 + Nicotinate ribonucleotide  (cytosol)

4. Nicotinate D-ribonucleotide:pyrophosphate phosphoribosyltransferase (rxn01265), EC 2.4.2.11
   PPi + Nicotinate ribonucleotide <-> H+ + PRPP + Niacin  (cytosol)

5. Nicotinate-nucleotide:pyrophosphate phosphoribosyltransferase (rxn02402), EC 2.4.2.19
   CO2 + PPi + Nicotinate ribonucleotide <-> 2 H+ + PRPP + Quinolinate  (cytosol)

6. Nicotinate D-ribonucleoside:orthophosphate ribosyltransferase (rxn01647), EC 2.4.2.1
   Phosphate + Nicotinate D-ribonucleoside <-> Niacin + Ribose 1-phosphate  (cytosol)

7. N-Ribosylnicotinamide:orthophosphate ribosyltransferase (rxn01646), EC 2.4.2.1
   Phosphate + N-Ribosylnicotinamide <-> Nicotinamide + Ribose 1-phosphate  (cytosol)

8. Nicotinamide amidohydrolase (rxn00938), EC 3.5.1.19
   H2O + Nicotinamide -> NH3 + Niacin  (cytosol)

9. ATP:nicotinamide-nucleotide adenylyltransferase (rxn02155), EC 2.7.7.1, 2.7.7.18
   ATP + Nicotinate ribonucleotide <-> PPi + Deamido-NAD  (cytosol)

10. Deamido-NAD+:L-glutamine amido-ligase (AMP-forming) (rxn00190), EC 6.3.5.1
   H2O + ATP + L-Glutamine + Deamido-NAD -> NAD + PPi + AMP + L-Glutamate  (cytosol)

11. Deamino-NAD+ nucleotidohydrolase (rxn02154), EC 3.6.1.9, 3.6.1.22
   H2O + Deamido-NAD -> AMP + Nicotinate ribonucleotide  (cytosol)

12. Nicotinate D-ribonucleotide phosphohydrolase (rxn02400), EC 3.1.3.5
   H2O + Nicotinate ribonucleotide -> Phosphate + H+ + Nicotinate D-ribonucleoside  (cytosol)

13. Nicotinamide ribonucleotide phosphohydrolase (rxn01670), EC 3.1.3.5
   H2O + Nicotinamide ribonucleotide -> Phosphate + H+ + N-Ribosylnicotinamide  (cytosol)

14. ATP:NAD+ 2'-phosphotransferase (rxn00077), EC 2.7.1.23
   ATP + NAD -> NADP + ADP  (cytosol)

15. L-aspartate oxidase (rxn00338), EC 1.4.3.16
   O2 + L-Aspartate -> H2O2 + H+ + Iminoaspartate  (cytosol)

16. quinolinate synthase (rxn02988), EC 2.5.1.72
   Glycerone-phosphate + Iminoaspartate -> 2 H2O + Phosphate + H+ + Quinolinate  (cytosol)